A KEGG organism pathway
Organism: Prionailurus bengalensis (leopard cat) (Eukaryotes > Animals > Mammals > Carnivora)
Projected from a reference pathway through KEGG orthologs, so not all of it need apply to this organism.

Reactions
* Phosphatidylcholine => Linoleate. Phosphatidylcholine + H2O <=> 1-Acyl-sn-glycero-3-phosphocholine + Linoleate (R07064, EC 3.1.1.4). Catalysed by secretory phospholipase A2: PLA2G1B (122470300), PLA2G3 (122470967), 122471641, 122479555, PLA2G5 (122480028), PLA2G2D (122480029), PLA2G2F (122480030), PLA2G2C (122480031), PLA2G12B (122492878); phospholipase B1, membrane-associated: PLB1 (122497308); cytosolic phospholipase A2: PLA2G4F (122467661), PLA2G4E (122467662), PLA2G4D (122468029), 122468734, PLA2G4A (122476393); calcium-independent phospholipase A2: PLA2G6 (122472747); HRAS-like suppressor 3: PLAAT3 (122483926).
* Linoleate => 9(10)-EpOME. Linoleate + Oxygen + NADPH + H+ <=> 9(10)-EpOME + NADP+ + H2O (R07055, EC 1.14.14.1, 1.14.14.-). Catalysed by cytochrome P450 family 1 subfamily A2: 122468422; cytochrome P450 family 2 subfamily C: 122493051, 122493053; cytochrome P450 family 2 subfamily E1: 122493427; cytochrome P450 family 2 subfamily J: 122480573; cytochrome P450 family 3 subfamily A: 122471975, 122471976.
* Linoleate => 12(13)-EpOME. Linoleate + Oxygen + NADPH + H+ <=> 12(13)-EpOME + NADP+ + H2O (R07056, EC 1.14.14.1, 1.14.14.-). Catalysed by cytochrome P450 family 1 subfamily A2: 122468422; cytochrome P450 family 2 subfamily C: 122493051, 122493053; cytochrome P450 family 2 subfamily E1: 122493427; cytochrome P450 family 2 subfamily J: 122480573; cytochrome P450 family 3 subfamily A: 122471975, 122471976.

Name of this pathway: Linoleic acid metabolism - Prionailurus bengalensis (leopard cat)
KEGG pathway pbg00591
Class: Metabolism > Lipid metabolism
